Cohesin complex - Cornelia de Lange syndrome
Danio rerio pathway, WikiPathways WP5117
This pathway was inferred from Homo sapiens pathway WP5117.gpml (WP5117_r141202) with a 95.0% conversion rate.
Classified as: Cornelia de Lange syndrome; disease pathway

Cohesin complex workings during mitotic and meiotic cell cycles.

Steps of the pathway (the order is not curated; it follows the arrows of the diagram):
1. smc3 is converted to smc3 (catalysed by esco1:esco2 complex; PMID 22101327)
2. smc3 is converted to smc3 (catalysed by hdac8; PMID 22885700)
3. cdca5 binds pds5a:pds5b complex
4. pds5a:pds5b complex leads to rad21a (PMID 26923589)
5. smc1al -- rad21a
6. pds5b:wapla:pds5a complex leads to stag2b
7. pds5a leads to rad21a
8. cdca5 binds cdca5 (catalysed by cdk1, aurkb; PMID 23901111)
9. cdca5 leads to pds5b (dashed line)
10. wapla binds pds5b:pds5a complex (PMID 23901111)
11. stag2b is converted to stag2b (catalysed by PLK1; PMID 15737063)
12. smc3 -- rad21a
13. cdca5 is converted to cdca5 (catalysed by sgo1; PMID 23901111)
14. cdca5 binds pds5b:pds5a complex
15. pds5b:pds5a complex leads to rad21a
16. pttg1 inhibits espl1 (dashed line)
17. pttg1 is converted to degradation (catalysed by apc)
18. espl1 cleaves rad21a
19. PPP2R1A:PPP2R5C:ppp2r5b:ppp2r5a:ppp2cb:PPP2CA (ppp2cab):ppp2r5eb:ptpa:ppp2r1bb:ppp2r5d complex binds sgo1 (PMID 32451529)
20. smc3 modifies smc3 (catalysed by esco2:esco1 complex)
21. smc3 modifies smc3 (catalysed by hdac8)
22. rec8b -- smc1b
23. espl1 cleaves rec8b (PMID 30479058)
24. rec8b modifies rec8b (catalysed by Unknown; PMID 30479058)
25. rec8b modifies rec8b (catalysed by si:dkey-57a22.11:PPP2R1A:PPP2R5C:ppp2r5b:ppp2r5a:ppp2cb:PPP2CA (ppp2cab):ppp2r5eb:ptpa:ppp2r1bb:ppp2r5d complex; PMID 30479058)
26. rec8b is converted to rec8b (catalysed by Unknown; PMID 30479058)

Also drawn, without a connecting line: stag2b; smc1al; smc3; rad21a; stag3

Gene products (32): ppp2r5b, ppp2r5a, ppp2cb, ppp2cab, ppp2r5eb, ptpa, ppp2r1bb, ppp2r5d, cdca5, smc3, pds5b, smc1al, stag2b, hdac8, espl1, apc, cdk1, pttg1, rad21a, sgo1, pds5a, wapla, nipblb, mau2, esco1, esco2, plk1, aurkb, si:dkey-57a22.11, rec8b, smc1b, stag3

Diagram labels: Mitotic Chromosome Cohesion; Chromatid 1; Prophase/Metaphase; Telophase/G1 phase; Chromatid 2; S/G2 phase; WAPL binding to PDS5 activates removal of cohesin; Centromere cohesin; Legend; Chromatid; SMC1A; SMC3; Metaphase/Anaphase; Meiotic Chromosome Cohesion; Metaphase I; Anaphase I at chromatid arms; Anaphase I at centromeres; SMC1B; Anaphase II; Metaphase II
Notes on components:
- rec8b: Phosphorylation of REC8 makes it more susceptible to separase cleavage
References:
- Gabriela Whelan et al. (2011) Cohesin acetyltransferase Esco2 is a cell viability factor and is required for cohesion in pericentric heterochromatin https://www.ncbi.nlm.nih.gov/pmc/articles/PMC3252581/. PMID 22101327
- Zhang Q et al. (2020) Functioning mechanisms of Shugoshin-1 in centromeric cohesion during mitosis. Essays Biochem. PMID 32451529
- Ishiguro KI (2019) The cohesin complex in mammalian meiosis. Genes Cells. PMID 30479058
- Muir KW et al. (2016) Structure of the Pds5-Scc1 Complex and Implications for Cohesin Function https://pubmed.ncbi.nlm.nih.gov/26923589/. PMID 26923589
- Tomoko Nishiyama et al. (2013) Aurora B and Cdk1 mediate Wapl activation and release of acetylated cohesin from chromosomes by phosphorylating Sororin https://pubmed.ncbi.nlm.nih.gov/23901111/. PMID 23901111
- Hauf S et al. (2005) Dissociation of Cohesin from Chromosome Arms and Loss of Arm Cohesion during Early Mitosis Depends on Phosphorylation of SA2 https://www.ncbi.nlm.nih.gov/pmc/articles/PMC1054881/. PMID 15737063
- Al-Jomah N et al. (2020) Pds5A and Pds5B Display Non-redundant Functions in Mitosis and Their Loss Triggers Chk1 Activation https://www.ncbi.nlm.nih.gov/pmc/articles/PMC7372117/. PMID 32760717
- Deardorff MA et al. (2012) HDAC8 mutations in Cornelia de Lange syndrome affect the cohesin acetylation cycle. Nature. PMID 22885700
- Liu J et al. (2009) Cornelia de Lange syndrome, cohesin, and beyond https://www.ncbi.nlm.nih.gov/pmc/articles/PMC2853897/. PMID 19793304